# Protein modification > phosphorylation > TKL protein kinase superfamily > protein kinase (LRR-XI)

Organism: Zoysia japonica ssp. nagirizaki
Source: MapMan bin assignment (PLAZA 5.0)

Genes assigned to this bin (4):
Zjn_sc00056.1.g01780.1.es.mkhc, Zjn_sc00132.1.g00970.1.es.mkhc, Zjn_sc00163.1.g00110.1.sm.mk, Zjn_sc00268.1.g00010.1.sm.mk

Identifier: 18.4.1.11
Parent bin: Protein modification > phosphorylation > TKL protein kinase superfamily
